Tslp
Organism: Rattus norvegicus

Receptors in cell-cell communication lists:
- Crlf2 (Cytokine receptor-like factor 2): listed by ConnectomeDB2025; inferred from the human pair; PMID 22915648
- Il7r: listed by ConnectomeDB2025; inferred from the human pair; PMID 11418668